Organism: Trifolium subterraneum. Proteins placed by automatic annotation (unreviewed entries).

Sub-pathway: (S)-allantoin from urate
Step 1 of 3: factor independent urate hydroxylase (EC 1.7.3.3). Genes: TSUD_19740 (A0A2Z6NY33)
  urate + O2 + H2O = 5-hydroxyisourate + H2O2 [RHEA:21368]

Pathway: urate degradation (purine metabolism) in Trifolium subterraneum.
